Pathway: Glutathione metabolism - Daktulosphaira vitifoliae (grape phylloxera)
KEGG pathway dvt00480
Organism: Daktulosphaira vitifoliae (grape phylloxera) (Eukaryotes > Animals > Insects > other Insecta)
Genes are placed on KEGG's reference pathway by orthology. The organism may not use every step.
Class: Metabolism > Metabolism of other amino acids

## Glutathione biosynthesis, glutamate => glutathione (module M00118, complete in this genome)
1. L-Glutamate => gamma-L-Glutamyl-L-cysteine. ATP + L-Glutamate + L-Cysteine <=> ADP + Orthophosphate + gamma-L-Glutamyl-L-cysteine (R00894, EC 6.3.2.2). Catalysed by glutamate---cysteine ligase catalytic subunit: Gclc (126904044); glutamate---cysteine ligase regulatory subunit: Gclm (126905569).
2. gamma-L-Glutamyl-L-cysteine => Glutathione. ATP + gamma-L-Glutamyl-L-cysteine + Glycine <=> ADP + Orthophosphate + Glutathione (R00497, EC 6.3.2.3). Catalysed by glutathione synthase: 126894805.

## Further reactions
gamma-L-Glutamyl-L-cysteine => L-Cysteine + 5-Oxoproline. gamma-L-Glutamyl-L-cysteine <=> 5-Oxoproline + L-Cysteine (R02743, EC 4.3.2.9). Catalysed by gamma-glutamylcyclotransferase: 126902746.
5-Oxoproline => L-Glutamate. ATP + 5-Oxoproline + 2 H2O <=> ADP + Orthophosphate + L-Glutamate (R00251, EC 3.5.2.9). Catalysed by 5-oxoprolinase (ATP-hydrolysing): 126908440.
Glutathione => Cys-Gly + L-Glutamate. Glutathione + H2O <=> Cys-Gly + L-Glutamate (R00494, EC 3.4.19.13). Catalysed by gamma-glutamyltranspeptidase / glutathione hydrolase / leukotriene-C4 hydrolase: 126899102, 126906946.
Cys-Gly => Glycine + L-Cysteine. Cys-Gly + H2O <=> L-Cysteine + Glycine (R00899, EC 3.4.11.1, 3.4.11.2). Catalysed by leucyl aminopeptidase: 126897634, 126897828, 126899662; aminopeptidase N: 126905121, 126906263, 126907871, 126908410; cytosol aminopeptidase: 126897562, 126898090, 126898234, 126898304, 126898560, 126899496.
Glutathione + L-Amino acid => (5-L-Glutamyl)-L-amino acid + Cys-Gly. Glutathione + L-Amino acid <=> Cys-Gly + (5-L-Glutamyl)-L-amino acid (R01262, EC 2.3.2.2). Catalysed by gamma-glutamyltranspeptidase / glutathione hydrolase / leukotriene-C4 hydrolase: 126899102, 126906946.
(5-L-Glutamyl)-L-amino acid <=> 5-Oxoproline + L-Amino acid (R03749, EC 4.3.2.9). Catalysed by gamma-glutamylcyclotransferase: 126902746.
Glutathione => Glutathione disulfide. Lipid hydroperoxide + 2 Glutathione <=> Lipid + Glutathione disulfide + 2 H2O (R03167, EC 1.11.1.12). Catalysed by phospholipid-hydroperoxide glutathione peroxidase: 126896888.
RX + Glutathione => R-S-Glutathione. RX + Glutathione <=> Halide + R-S-Glutathione (R03522, EC 2.5.1.18). Catalysed by glutathione S-transferase: 126895674, 126901662, 126903323, 126907700; prostaglandin-H2 D-isomerase / glutathione transferase: 126905220, 126905221, 126910556.
R-S-Glutathione => R-S-Cysteinylglycine + L-Glutamate. R-S-Glutathione + H2O <=> R-S-Cysteinylglycine + L-Glutamate (R03916, EC 2.3.2.2). Catalysed by gamma-glutamyltranspeptidase / glutathione hydrolase / leukotriene-C4 hydrolase: 126899102, 126906946.
R-S-Cysteinylglycine => S-Substituted L-cysteine + Glycine. R-S-Cysteinylglycine + H2O <=> S-Substituted L-cysteine + Glycine (R04951, EC 3.4.11.1, 3.4.11.2). Catalysed by leucyl aminopeptidase: 126897634, 126897828, 126899662; aminopeptidase N: 126905121, 126906263, 126907871, 126908410; cytosol aminopeptidase: 126897562, 126898090, 126898234, 126898304, 126898560, 126899496.
Glutathione <=> Cys-Gly + 5-Oxoproline (R11861, EC 4.3.2.7). Catalysed by glutathione-specific gamma-glutamylcyclotransferase: 126894868, 126900379.
Glutathione => Glutathione disulfide. 2 Glutathione + ROOH <=> Glutathione disulfide + H2O + ROH (R12578, EC 1.11.1.27). Catalysed by peroxiredoxin 6: 126897940.
Tryparedoxin => Tryparedoxin disulfide. 2'-Deoxyribonucleoside diphosphate + Tryparedoxin disulfide + H2O <=> Ribonucleoside diphosphate + Tryparedoxin (R08363, EC 1.17.4.1). Catalysed by ribonucleoside-diphosphate reductase subunit M1: RnrL (126906781), 126906782; ribonucleoside-diphosphate reductase subunit M2: RnrS (126907153).
Trypanothione => Trypanothione disulfide. 2'-Deoxyribonucleoside diphosphate + Trypanothione disulfide + H2O <=> Ribonucleoside diphosphate + Trypanothione (R08364, EC 1.17.4.1). Catalysed by ribonucleoside-diphosphate reductase subunit M1: RnrL, 126906782; ribonucleoside-diphosphate reductase subunit M2: RnrS.
NADP+ => NADPH. Isocitrate + NADP+ <=> 2-Oxoglutarate + CO2 + NADPH + H+ (R00267, EC 1.1.1.42). Catalysed by isocitrate dehydrogenase: 126894521, Idh (126908429).
NADP+ => NADPH. 6-Phospho-D-gluconate + NADP+ <=> D-Ribulose 5-phosphate + CO2 + NADPH + H+ (R01528, EC 1.1.1.44). Catalysed by 6-phosphogluconate dehydrogenase: Pgd (126901833).
NADP+ => NADPH. beta-D-Glucose 6-phosphate + NADP+ <=> D-Glucono-1,5-lactone 6-phosphate + NADPH + H+ (R02736, EC 1.1.1.363, 1.1.1.49). Catalysed by glucose-6-phosphate 1-dehydrogenase: Zw (126897563).
L-Ornithine => Putrescine. L-Ornithine <=> Putrescine + CO2 (R00670, EC 4.1.1.17). Catalysed by ornithine decarboxylase: 126895988, 126901404.
Putrescine => Spermidine. S-Adenosylmethioninamine + Putrescine <=> 5'-Methylthioadenosine + Spermidine (R01920, EC 2.5.1.16). Catalysed by spermidine synthase: SpdS (126900978), 126907904.
Cadaverine => Aminopropylcadaverine. S-Adenosylmethioninamine + Cadaverine <=> 5'-Methylthioadenosine + Aminopropylcadaverine (R08359, EC 2.5.1.16). Catalysed by spermidine synthase: SpdS, 126907904.

## Modules complete in this genome
Glutathione biosynthesis, glutamate => glutathione (M00118)
